Organism: Aliiroseovarius halocynthiae. Proteins placed by automatic annotation (unreviewed entries).

Sub-pathway: betaine aldehyde from choline (cytochrome c reductase route)
Step 1 of 1: choline dehydrogenase (EC 1.1.99.1). Genes: betA (FIL88_15040, A0A545SM63)
  choline + A = betaine aldehyde + AH2 [RHEA:17433]

Not placed at a step:
Other members. Genes: betI (FIL88_15050, A0A545SM65)

Pathway: betaine biosynthesis via choline pathway (amine and polyamine biosynthesis) in Aliiroseovarius halocynthiae.
